Organism: Streptomyces noursei. Proteins placed by automatic annotation (unreviewed entries).

Other members. Genes: AOB60_27525 (A0A2N8PAB2)

Pathway: phytoene biosynthesis (carotenoid biosynthesis) in Streptomyces noursei.
